# RNA biosynthesis > transcriptional regulation > transcription factor (S1Fa)

Organism: Spirodela polyrhiza
Source: MapMan bin assignment (MapMan store resource 545)

Genes assigned to this bin (2):
- spipo23g0034200
- spipo29g0018400

Identifier: 15.5.31
Parent bin: RNA biosynthesis > transcriptional regulation
